UMP biosynthesis via de novo pathway in Marinobacter similis

Class: Pyrimidine metabolism. Proteins placed by automatic annotation (unreviewed entries).

Sub-pathway: (S)-dihydroorotate from bicarbonate
Step 2 of 3: aspartate carbamoyltransferase (EC 2.1.3.2). Genes: pyrB (AU14_15790, W5YJW6)
  carbamoyl phosphate + L-aspartate = N-carbamoyl-L-aspartate + phosphate + H(+) [RHEA:20013]
Step 3 of 3: dihydroorotase (EC 3.5.2.3). Genes: pyrC (AU14_17715, W5YKX2)
  (S)-dihydroorotate + H2O = N-carbamoyl-L-aspartate + H(+) [RHEA:24296]

Sub-pathway: orotate from (S)-dihydroorotate (quinone route)
Step 1 of 1: dihydroorotate dehydrogenase (quinone) (EC 1.3.5.2). Genes: pyrD (AU14_03530, W5YG23)
  (S)-dihydroorotate + a quinone = orotate + a quinol [RHEA:30187]

Sub-pathway: UMP from orotate
Step 1 of 2: orotate phosphoribosyltransferase (EC 2.4.2.10). Genes: pyrE (AU14_11755, W5YIY2)
  orotidine 5'-phosphate + diphosphate = orotate + 5-phospho-alpha-D-ribose 1-diphosphate [RHEA:10380]
